Clusters of the STRING functional association network
Organism: Gossypium raimondii
Each line gives the genes, then the name.

A0A0D2PZZ0, A0A0D2R679, A0A0D2TDN8, A0A0D2V9T9, A0A0D2VDW9 -> Mixed, incl. Oligosaccaryltransferase, and Caspase-like domain superfamily
A0A0D2MCY6, A0A0D2NPH8, A0A0D2P6C4, A0A0D2R762, A0A0D2RHN1, A0A0D2SBW2, A0A0D2SJQ9, A0A0D2T719, A0A0D2TL21, A0A0D2TV68, A0A0D2UZY0 -> Leucine-rich repeat - CC (cysteine-containing) subfamily, and Transcription factor IBH1-like
A0A0D2MCY6, A0A0D2P6C4, A0A0D2RHN1, A0A0D2SJQ9, A0A0D2T719 -> Transcription factor IBH1-like, and Leucine-rich repeat - CC (cysteine-containing) subfamily
A0A0D2MSP1, A0A0D2NK56, A0A0D2QGL1, A0A0D2QL25, A0A0D2R9L9, A0A0D2SEY1, A0A0D2SG63, A0A0D2SI57, A0A0D2SIA4, A0A0D2SJ96, A0A0D2TDN0, A0A0D2U4A1 -> GDSL lipase/esterase-like, plant
A0A0D2MSP1, A0A0D2QGL1, A0A0D2QL25, A0A0D2SI57, A0A0D2SJ96, A0A0D2TDN0, A0A0D2U4A1 -> GDSL lipase/esterase-like, plant
A0A0D2M3G9, A0A0D2ME70, A0A0D2N6B6, A0A0D2N893, A0A0D2NEU0, A0A0D2NZ57, A0A0D2PEN7, A0A0D2PQ18, A0A0D2PV27, A0A0D2PZA8, A0A0D2QFK2, A0A0D2QLN3, A0A0D2QMA6, A0A0D2QT58, A0A0D2QV84, A0A0D2QWG6, A0A0D2QYR8, A0A0D2R871, A0A0D2RF16, A0A0D2RGM1, A0A0D2RI52, A0A0D2RKN2, A0A0D2RLQ9, A0A0D2RMV7, A0A0D2RN07, A0A0D2RRJ6, A0A0D2RVD1, A0A0D2RW99, A0A0D2SE59, A0A0D2SG79, A0A0D2SGR1, A0A0D2SJT7, A0A0D2SK12, A0A0D2SNF8, A0A0D2SQC1, A0A0D2SS55, A0A0D2STI0, A0A0D2SXV4, A0A0D2T6M6, A0A0D2T980, A0A0D2TU51, A0A0D2TWG1, A0A0D2U059, A0A0D2U0F6, B456_N007700, A0A0D2U8V1, A0A0D2UBZ2, A0A0D2UPS0, A0A0D2V1U7, A0A0D2V2E0, A0A0D2V3K0, A0A0D2VAG7, A0A0D2VB42, A0A0D2VEU7, A0A0D2VIS5, B456_N020800, A0A0D2VYB8, A0A0D2W546, A0A0D2W620 -> Mixed, incl. Carbonic anhydrase, and ELMO domain
A0A0D2M3G9, A0A0D2N6B6, A0A0D2N893, A0A0D2NEU0, A0A0D2NZ57, A0A0D2PEN7, A0A0D2PQ18, A0A0D2PZA8, A0A0D2QFK2, A0A0D2QMA6, A0A0D2QT58, A0A0D2QYR8, A0A0D2R871, A0A0D2RF16, A0A0D2RGM1, A0A0D2RI52, A0A0D2RKN2, A0A0D2RMV7, A0A0D2RN07, A0A0D2RRJ6, A0A0D2RW99, A0A0D2SE59, A0A0D2SGR1, A0A0D2SJT7, A0A0D2SK12, A0A0D2SNF8, A0A0D2SQC1, A0A0D2STI0, A0A0D2SXV4, A0A0D2T6M6, A0A0D2T980, A0A0D2TWG1, A0A0D2U059, A0A0D2U0F6, B456_N007700, A0A0D2U8V1, A0A0D2UBZ2, A0A0D2UPS0, A0A0D2V2E0, A0A0D2VAG7, A0A0D2VB42, A0A0D2VEU7, B456_N020800, A0A0D2VYB8, A0A0D2W546 -> Mixed, incl. Carbonic anhydrase, and ELMO domain
A0A0D2M3G9, A0A0D2N893, A0A0D2NEU0, A0A0D2QFK2, A0A0D2QMA6, A0A0D2R871, A0A0D2RF16, A0A0D2RGM1, A0A0D2RI52, A0A0D2RKN2, A0A0D2RRJ6, A0A0D2RW99, A0A0D2SE59, A0A0D2SNF8, A0A0D2SQC1, A0A0D2STI0, A0A0D2SXV4, A0A0D2T980, A0A0D2TWG1, A0A0D2U0F6, A0A0D2U8V1, A0A0D2UBZ2, A0A0D2V2E0, A0A0D2VAG7, A0A0D2VEU7, B456_N020800, A0A0D2VYB8, A0A0D2W546 -> Mixed, incl. Carbonic anhydrase, and Tubulin complex assembly
A0A0D2M3G9, A0A0D2N893, A0A0D2NEU0, A0A0D2RF16, A0A0D2RRJ6, A0A0D2RW99, A0A0D2SE59, A0A0D2SNF8, A0A0D2SQC1, A0A0D2STI0, A0A0D2SXV4, A0A0D2T980, A0A0D2TWG1, A0A0D2UBZ2, A0A0D2V2E0, A0A0D2VEU7, B456_N020800, A0A0D2VYB8, A0A0D2W546 -> Carbonic anhydrase, and Tubulin complex assembly
A0A0D2RF16, A0A0D2SE59, A0A0D2SNF8, A0A0D2SQC1, A0A0D2T980, A0A0D2TWG1, A0A0D2VEU7, B456_N020800, A0A0D2VYB8, A0A0D2W546 -> Tubulin complex assembly, and Ubiquitin-like domain
A0A0D2RF16, A0A0D2SE59, A0A0D2SQC1, A0A0D2VEU7, A0A0D2W546 -> Tubulin complex assembly
A0A0D2NEU0, A0A0D2RRJ6, A0A0D2RW99, A0A0D2SXV4, A0A0D2UBZ2 -> Carbonic anhydrase
A0A0D2QFK2, A0A0D2QMA6, A0A0D2RKN2, A0A0D2U0F6, A0A0D2U8V1 -> Sulphate anion transporter, conserved site, and Hydrogen peroxide
A0A0D2NZ57, A0A0D2PEN7, A0A0D2PQ18, A0A0D2PZA8, A0A0D2QT58, A0A0D2QYR8, A0A0D2RMV7, A0A0D2RN07, A0A0D2SGR1, A0A0D2T6M6, A0A0D2U059, A0A0D2UPS0, A0A0D2VB42 -> ELMO domain, and RNA-directed DNA polymerase activity
A0A0D2PEN7, A0A0D2PQ18, A0A0D2QT58, A0A0D2RN07, A0A0D2SGR1, A0A0D2UPS0 -> ELMO domain, and Primary miRNA binding
A0A0D2NZ57, A0A0D2PZA8, A0A0D2RMV7, A0A0D2T6M6, A0A0D2U059, A0A0D2VB42 -> ELMO/CED-12 family, and RNA-directed DNA polymerase activity
A0A0D2ME70, A0A0D2PV27, A0A0D2QLN3, A0A0D2QV84, A0A0D2QWG6, A0A0D2RLQ9, A0A0D2RVD1, A0A0D2SG79, A0A0D2SS55, A0A0D2TU51, A0A0D2V1U7, A0A0D2V3K0, A0A0D2VIS5, A0A0D2W620 -> Mixed, incl. Cleft lip and palate transmembrane 1, and Positive regulation of ERAD pathway
A0A0D2LS21, A0A0D2LT23, A0A0D2LY06, A0A0D2M7K5, A0A0D2MHI0, A0A0D2N4L5, A0A0D2NIV2, A0A0D2NUD9, A0A0D2NX95, A0A0D2Q8K3, A0A0D2QF02, A0A0D2QNL2, A0A0D2QT29, A0A0D2R214, A0A0D2RAZ5, A0A0D2RBZ0, A0A0D2RD67, A0A0D2RHL6, A0A0D2RJC3, A0A0D2RJK8, A0A0D2RN22, A0A0D2RPJ7, A0A0D2RR44, A0A0D2RVU9, A0A0D2RZP9, A0A0D2S7Y0, A0A0D2S8U8, A0A0D2SBQ4, A0A0D2SEP6, A0A0D2SPJ5, A0A0D2SVI2, A0A0D2T198, A0A0D2TLD0, A0A0D2U6J6, A0A0D2UQ05, A0A0D2URZ5, A0A0D2UZ16, A0A0D2UZW5, LOS4, A0A0D2VJ02 -> Mixed, incl. Strictosidine synthase activity, and Mitochondrial RNA 3-end processing
A0A0D2PV27, A0A0D2QLN3, A0A0D2QV84, A0A0D2QWG6, A0A0D2RLQ9, A0A0D2RVD1, A0A0D2TU51, A0A0D2VIS5 -> Mixed, incl. J-protein Zuotin/DnaJC2, and Positive regulation of ERAD pathway
A0A0D2LS21, A0A0D2M7K5, A0A0D2MHI0, A0A0D2NIV2, A0A0D2NUD9, A0A0D2NX95, A0A0D2Q8K3, A0A0D2QF02, A0A0D2QNL2, A0A0D2QT29, A0A0D2R214, A0A0D2RAZ5, A0A0D2RBZ0, A0A0D2RHL6, A0A0D2RJC3, A0A0D2RN22, A0A0D2RR44, A0A0D2RZP9, A0A0D2S7Y0, A0A0D2SBQ4, A0A0D2SEP6, A0A0D2SPJ5, A0A0D2SVI2, A0A0D2T198, A0A0D2U6J6, A0A0D2URZ5, A0A0D2UZW5, A0A0D2VJ02 -> Mixed, incl. Strictosidine synthase activity, and tRNA 3-terminal CCA addition
A0A0D2LS21, A0A0D2MHI0, A0A0D2NIV2, A0A0D2NUD9, A0A0D2Q8K3, A0A0D2QF02, A0A0D2QNL2, A0A0D2QT29, A0A0D2R214, A0A0D2RAZ5, A0A0D2RBZ0, A0A0D2RJC3, A0A0D2RN22, A0A0D2RZP9, A0A0D2S7Y0, A0A0D2SBQ4, A0A0D2SEP6, A0A0D2SPJ5, A0A0D2SVI2, A0A0D2T198, A0A0D2U6J6, A0A0D2URZ5, A0A0D2UZW5 -> Strictosidine synthase activity, and tRNA 3-terminal CCA addition
A0A0D2LS21, A0A0D2MHI0, A0A0D2NIV2, A0A0D2NUD9, A0A0D2Q8K3, A0A0D2QNL2, A0A0D2QT29, A0A0D2RAZ5, A0A0D2RJC3, A0A0D2RN22, A0A0D2S7Y0, A0A0D2SBQ4, A0A0D2SEP6, A0A0D2SPJ5, A0A0D2T198, A0A0D2U6J6, A0A0D2URZ5 -> Strictosidine synthase activity, and tRNA 3-terminal CCA addition
A0A0D2MHI0, A0A0D2NIV2, A0A0D2NUD9, A0A0D2Q8K3, A0A0D2QNL2, A0A0D2QT29, A0A0D2RAZ5, A0A0D2RJC3, A0A0D2RN22, A0A0D2S7Y0, A0A0D2U6J6 -> Strictosidine synthase, and tRNA 3-terminal CCA addition
A0A0D2MHI0, A0A0D2QNL2, A0A0D2QT29, A0A0D2RN22, A0A0D2S7Y0 -> tRNA 3-terminal CCA addition, and Dihydrodipicolinate reductase, N-terminal
A0A0D2LWN4, A0A0D2M115, A0A0D2NK21, A0A0D2NK60, A0A0D2NZL2, A0A0D2P0K1, A0A0D2P309, A0A0D2PFU6, A0A0D2PT22, A0A0D2PZB5, A0A0D2Q2D5, A0A0D2Q2H8, A0A0D2Q5C4, A0A0D2Q5H3, A0A0D2Q9Y0, A0A0D2QDH6, A0A0D2QMB3, A0A0D2QTB1, A0A0D2QX39, A0A0D2QZ00, A0A0D2R238, A0A0D2R5V7, A0A0D2R779, A0A0D2RFI6, A0A0D2RR47, A0A0D2S5S5, A0A0D2S8K0, A0A0D2SAL1, A0A0D2SB65, A0A0D2SDB9, A0A0D2SFD4, A0A0D2SGB9, A0A0D2SGN6, A0A0D2SU06, A0A0D2SWF7, A0A0D2SY33, A0A0D2SZJ6, A0A0D2T278, A0A0D2T626, A0A0D2TDT1, A0A0D2TKJ1, A0A0D2TZQ5, A0A0D2U1Q0, A0A0D2U420, A0A0D2UTH0, A0A0D2UWP5, A0A0D2VF14, A0A0D2VFF7, A0A0D2VHY1, A0A0D2VJU5, B456_N019200, A0A0D2VRV4, A0A0D2VRW2 -> Mostly uncharacterized, incl. Protein of unknown function (DUF642), and Hydrophobic seed protein domain
A0A0D2LWN4, A0A0D2M115, A0A0D2NK21, A0A0D2NK60, A0A0D2NZL2, A0A0D2P0K1, A0A0D2P309, A0A0D2PFU6, A0A0D2Q2D5, A0A0D2Q2H8, A0A0D2Q5C4, A0A0D2Q5H3, A0A0D2QDH6, A0A0D2QMB3, A0A0D2QTB1, A0A0D2QX39, A0A0D2QZ00, A0A0D2R5V7, A0A0D2R779, A0A0D2RR47, A0A0D2SAL1, A0A0D2SDB9, A0A0D2SFD4, A0A0D2SGB9, A0A0D2SGN6, A0A0D2SU06, A0A0D2SWF7, A0A0D2SY33, A0A0D2SZJ6, A0A0D2T626, A0A0D2TKJ1, A0A0D2TZQ5, A0A0D2U1Q0, A0A0D2U420, A0A0D2UTH0, A0A0D2UWP5, A0A0D2VF14, A0A0D2VFF7, A0A0D2VHY1, A0A0D2VJU5, B456_N019200, A0A0D2VRV4, A0A0D2VRW2 -> Mostly uncharacterized, incl. Plant protein of unknown function, and Transcription factor PRE
A0A0D2LWN4, A0A0D2NK21, A0A0D2NK60, A0A0D2NZL2, A0A0D2P0K1, A0A0D2Q2D5, A0A0D2Q2H8, A0A0D2Q5H3, A0A0D2QDH6, A0A0D2QMB3, A0A0D2QTB1, A0A0D2QX39, A0A0D2R5V7, A0A0D2R779, A0A0D2SAL1, A0A0D2SDB9, A0A0D2SGB9, A0A0D2SU06, A0A0D2SY33, A0A0D2SZJ6, A0A0D2T626, A0A0D2TKJ1, A0A0D2TZQ5, A0A0D2U1Q0, A0A0D2U420, A0A0D2UTH0, A0A0D2UWP5, A0A0D2VFF7, A0A0D2VHY1, B456_N019200, A0A0D2VRV4 -> Mostly uncharacterized, incl. MORF/ORRM1/DAG-like, and Plant protein of unknown function
A0A0D2LWN4, A0A0D2NK21, A0A0D2NK60, A0A0D2NZL2, A0A0D2P0K1, A0A0D2Q2D5, A0A0D2Q5H3, A0A0D2QDH6, A0A0D2QMB3, A0A0D2QTB1, A0A0D2R5V7, A0A0D2R779, A0A0D2SAL1, A0A0D2SDB9, A0A0D2SY33, A0A0D2SZJ6, A0A0D2T626, A0A0D2TKJ1, A0A0D2TZQ5, A0A0D2UTH0, A0A0D2UWP5, A0A0D2VFF7, A0A0D2VHY1, B456_N019200 -> Mostly uncharacterized, incl. MORF/ORRM1/DAG-like, and Uncharacterized protein At3g49055-like
A0A0D2LWN4, A0A0D2NK21, A0A0D2NK60, A0A0D2P0K1, A0A0D2Q5H3, A0A0D2QTB1, A0A0D2R5V7, A0A0D2R779, A0A0D2SAL1, A0A0D2SDB9, A0A0D2SY33, A0A0D2T626, A0A0D2TKJ1, A0A0D2UTH0, A0A0D2VFF7, B456_N019200 -> Mostly uncharacterized, incl. Uncharacterized protein At3g49055-like, and Transcription factor PRE
A0A0D2LWN4, A0A0D2NK21, A0A0D2NK60, A0A0D2P0K1, A0A0D2Q5H3, A0A0D2QTB1, A0A0D2R5V7, A0A0D2R779, A0A0D2T626, A0A0D2TKJ1, A0A0D2VFF7 -> Mostly uncharacterized, incl. Uncharacterized protein At3g49055-like, and Transcription factor PRE
A0A0D2NK21, A0A0D2NK60, A0A0D2Q5H3, A0A0D2R779, A0A0D2TKJ1, A0A0D2VFF7 -> Mixed, incl. Protein of unknown function (DUF642), and Pentatricopeptide repeat-containing protein EMB1417-like
A0A0D2NZL2, A0A0D2Q2D5, A0A0D2QDH6, A0A0D2QMB3, A0A0D2SZJ6, A0A0D2TZQ5, A0A0D2UWP5, A0A0D2VHY1 -> Mixed, incl. VQ motif-containing protein 8/17/18/20/21/25, and Regulation of double-strand break repair via homologous recombination
A0A0D2QX39, A0A0D2SGB9, A0A0D2SU06, A0A0D2U1Q0, A0A0D2U420, A0A0D2VRV4 -> Mixed, incl. Protein of unknown function (DUF1195), and Abscisic acid binding
A0A0D2M115, A0A0D2P309, A0A0D2PFU6, A0A0D2Q5C4, A0A0D2QZ00, A0A0D2RR47, A0A0D2SFD4, A0A0D2VRW2 -> Mixed, incl. Non-specific lipid-transfer protein type 2, and Hydrophobic seed protein domain
A0A0D2PT22, A0A0D2Q9Y0, A0A0D2R238, A0A0D2SB65, A0A0D2T278, A0A0D2TDT1 -> Mixed, incl. Transcription factor ILI2-like, and B-cell receptor-associated protein 29/31
A0A0D2LUR4, LTP8, A0A0D2NZ67, A0A0D2PQM6, A0A0D2QJR0, A0A0D2RC29, A0A0D2T2H5, A0A0D2U5B0, A0A0D2UMX1, A0A0D2V8E9, A0A0D2W160 -> Mostly uncharacterized, incl. Protein of unknown function (DUF1195), and Regulation of amine transport
A0A0D2LUR4, A0A0D2NZ67, A0A0D2QJR0, A0A0D2U5B0, A0A0D2V8E9 -> Mixed, incl. Protein of unknown function (DUF1195), and Regulation of amine transport
A0A0D2PQM6, A0A0D2RC29, A0A0D2T2H5, A0A0D2UMX1, A0A0D2W160 -> Mixed, incl. Regulation of double-strand break repair via homologous recombination, and MORF/ORRM1/DAG-like
A0A0D2N9J0, A0A0D2PEJ2, A0A0D2QNR3, A0A0D2SMD7, A0A0D2V7T8 -> Mixed, incl. Mis12 protein, and Hydrophobic seed protein domain
A0A0D2RPB3, A0A0D2S5R9, A0A0D2TZ62, A0A0D2U3C7, A0A0D2UIY6 -> Mixed, incl. Innate immune response-activating signal transduction, and Protein of unknown function (DUF642)
